Gordonia phage Leroy

Carbohydrate-active enzymes of this genome, by CAZy family (locus or protein name [GenBank protein]).
Taxonomy ID: 2859511
Lineage: Viruses; Duplodnaviria; Heunggongvirae; Uroviricota; Caudoviricetes; Caudoviricetes incertae sedis; Langleyhallvirinae; Horusvirus; unclassified Horusvirus
Glycoside Hydrolases (GH) in 1 proteins

GH19 (1): SEA_LEROY_23 [QYC53690.1]